# HECTD2
Organism: Homo sapiens

Predicted complexes listed under this subunit:
HECTD2, PARP9, DTX3L [hu.MAP3]